# Systemic lupus erythematosus - Prionailurus viverrinus (fishing cat)
KEGG pathway pviv05322
Organism: Prionailurus viverrinus (fishing cat) (Eukaryotes > Animals > Mammals > Carnivora)
The steps and any description are KEGG's general ones. This genome's genes are matched to them by orthology.
Class: Human Diseases > Immune disease

Interactions and regulation (reference wiring, genes placed by orthology):
Key: -> activation, -| inhibition, => induced expression, =| repressed expression, --- binding, -+- dissociation, ..> indirect effect, -/- lost interaction, ... state change.
125168154 [IGH]/125168156 [IGH] -> the complex of C1S + C1QA/C1QB/C1QC + C1R
the complex of C1S + C1QA/C1QB/C1QC + C1R -> the complex of 125166099 [C4] + C2
the complex of 125166099 [C4] + C2 -> 125156563 [C3]/125156577 [C3]/125159006 [C3]
CD80/CD86 -> CD28
CD40LG -> CD40
125168154 [IGH]/125168156 [IGH] -> FCGR1A/125155550 [FCGR3]

Genes:
125168541: cathepsin G [K01319; EC 3.4.21.20]
125159748: neutrophil elastase-like [K01327; EC 3.4.21.37]
C1R (125170354): complement component 1, r subcomponent [K01330; EC 3.4.21.41]
C1S (125170355): complement component 1, s subcomponent [K01331; EC 3.4.21.42]
C2 (125166103): complement component 2 [K01332; EC 3.4.21.43]
TNF (125165327): tumor necrosis factor [K03156]
CD40 (125161911): tumor necrosis factor receptor superfamily member 5 isoform X1 [K03160]
CD40LG (125156928): CD40 ligand [K03161]
C1QA (125174046): complement C1q subcomponent subunit A [K03986]
C1QB (125173889): complement C1q subcomponent subunit B [K03987]
C1QC (125173832): complement C1q subcomponent subunit C [K03988]
125166099: complement C4-A-like [K03989]
125156563: complement C3-like isoform X1 [K03990]
125156577: complement C3-like [K03990]
125159006: complement C3-like [K03990]
125150343: complement component 5 [K03994]
C6 (125168604): complement component 6 [K03995]
C7 (125146614): complement component 7 [K03996]
C8A (125173784): complement component C8 alpha chain [K03997]
C8B (125173579): complement component C8 beta chain [K03998]
C8G (125150057): complement component C8 gamma chain [K03999]
C9 (125174696): complement component C9 [K04000]
IFNG (125170497): interferon gamma [K04687]
GRIN2A (125154717): glutamate receptor ionotropic, NMDA 2A [K05209]
GRIN2B (125169451): glutamate receptor ionotropic, NMDA 2B [K05210]
CD80 (125175427): CD80 antigen [K05412]
CD86 (125174631): T-lymphocyte activation antigen CD86 isoform X1 [K05413]
IL10 (125155666): interleukin-10 isoform X1 [K05443]
ACTN4 (125153089): alpha-actinin-4 isoform X1 [K05699]
ACTN1 (125167278): alpha-actinin-1 isoform X1 [K05699]
125155550: low affinity immunoglobulin gamma Fc receptor III [K06463]
CD28 (125173472): T-cell-specific surface glycoprotein CD28 [K06470]
FCGR1A (125159527): high affinity immunoglobulin gamma Fc receptor I [K06498]
125165363: HLA class II histocompatibility antigen, DM beta chain isoform X1 [K06752]
125165364: HLA class II histocompatibility antigen, DM alpha chain isoform X1 [K06752]
125165420: DLA class II histocompatibility antigen, DR-1 beta chain-like [K06752]
125165421: HLA class II histocompatibility antigen, DR alpha chain-like [K06752]
125165749: DLA class II histocompatibility antigen, DR-1 beta chain [K06752]
125165819: HLA class II histocompatibility antigen, DO alpha chain [K06752]
125165820: LOW QUALITY PROTEIN: HLA class II histocompatibility antigen, DP beta 1 chain-like [K06752]
125165821: LOW QUALITY PROTEIN: HLA class II histocompatibility antigen, DP alpha 1 chain [K06752]
125165833: DLA class II histocompatibility antigen, DR-1 beta chain-like [K06752]
125166246: HLA class II histocompatibility antigen, DO beta chain-like isoform X1 [K06752]
125166290: HLA class II histocompatibility antigen, DR alpha chain-like [K06752]
125166723: HLA class II histocompatibility antigen, DR alpha chain [K06752]
125168154: immunoglobulin heavy chain [K06856]
125168156: immunoglobulin heavy chain [K06856]
TRIM21 (125146850): tripartite motif-containing protein 21 [K10651; EC 2.3.2.27]
SNRPB (125162730): small nuclear ribonucleoprotein-associated proteins B and B' isoform X1 [K11086]
125148399: LOW QUALITY PROTEIN: small nuclear ribonucleoprotein Sm D1-like [K11087]
SNRPD1 (125149439): small nuclear ribonucleoprotein Sm D1 isoform X1 [K11087]
SNRPD3 (125148817): small nuclear ribonucleoprotein Sm D3 [K11088]
RO60 (125155866): 60 kDa SS-A/Ro ribonucleoprotein [K11089]
SSB (125172675): lupus La protein [K11090]
125146878: histone H2AX [K11251]
125148175: core histone macro-H2A.2 [K11251]
125157286: histone H2A-Bbd type 1-like [K11251]
125157361: histone H2A-Bbd type 1 [K11251]
125157770: histone H2A-Bbd type 1-like [K11251]
125157771: histone H2A-Bbd type 1-like [K11251]
125159283: histone H2A-Bbd type 2/3-like [K11251]
125159284: histone H2A-Bbd type 2/3-like [K11251]
125159371: histone H2A-Bbd type 2/3 [K11251]
125159532: histone H2A type 2-A [K11251]
125159533: histone H2A type 2-A [K11251]
125159534: histone H2A type 2-B [K11251]
125159535: histone H2A type 2-C [K11251]
125160663: histone H2A.V isoform X1 [K11251]
125163235: histone H2A.Z [K11251]
125165347: histone H2A-IV-like [K11251]
125165625: histone H2A-beta, sperm-like [K11251]
125165634: histone H2A type 1-H-like [K11251]
125166340: histone H2A type 1-E [K11251]
125166341: histone H2A type 1-E [K11251]
125166342: histone H2A type 1-E [K11251]
125166343: histone H2A type 1-E [K11251]
125166344: histone H2A type 1-E-like [K11251]
125166593: histone H2A type 1-B [K11251]
125166594: histone H2A type 1-C [K11251]
125166595: histone H2A type 1-B [K11251]
125166596: histone H2A type 1-H-like [K11251]
125166597: histone H2A type 1-H-like [K11251]
125166598: histone H2A type 1-E [K11251]
125166599: histone H2A type 1-B [K11251]
125166601: histone H2A type 1-E [K11251]
125171304: histone H2A.J [K11251]
125176516: core histone macro-H2A.1 isoform X1 [K11251]
125176569: histone H2A type 3 [K11251]
125146776: histone H2B type 3-B [K11252]
125159531: histone H2B type 2-F isoform X1 [K11252]
125159536: histone H2B type 2-E-like [K11252]
125159537: histone H2B type 2-E [K11252]
125159538: histone H2B type 2-E-like [K11252]
125160175: LOW QUALITY PROTEIN: histone H2B type 2-K1 [K11252]
125165348: histone H2B type 1-A [K11252]
125165349: histone H2B type 1-A-like [K11252]
125166345: histone H2B type 1-K [K11252]
125166346: histone H2B type 1-C/E/F/G/I [K11252]
125166347: histone H2B type 1-C/E/F/G/I-like [K11252]
125166348: histone H2B type 1-C/E/F/G/I [K11252]
125166587: histone H2B type 1-B-like [K11252]
125166602: histone H2B type 1-C/E/F/G/I [K11252]
125166603: histone H2B type 1-C/E/F/G/I-like [K11252]
125166604: histone H2B type 1-C/E/F/G/I [K11252]
125166605: histone H2B type 1-M [K11252]
125166606: histone H2B type 1-M [K11252]
125166607: histone H2B type 1-J [K11252]
125166609: histone H2B type 1-C/E/F/G/I [K11252]
125166610: histone H2B type 1-K [K11252]
125166611: histone H2B type 1-C/E/F/G/I [K11252]
125166612: histone H2B type 1-C/E/F/G/I [K11252]
125166613: histone H2B type 1-C/E/F/G/I [K11252]
125166614: histone H2B type 1-K-like [K11252]
125173149: histone H2B subacrosomal variant-like [K11252]
125151709: histone H3.3A [K11253]
125159446: histone H3.v1-like [K11253]
125159609: histone H3.3A [K11253]
125165619: histone H3-5-like [K11253]
125165624: uncharacterized protein LOC125165624 [K11253]
125165626: histone H3.1-like [K11253]
H3-4 (125166117): LOW QUALITY PROTEIN: histone H3.1t [K11253]
125166337: histone H3.1 [K11253]
125166338: histone H3.1 [K11253]
125166339: histone H3.1 [K11253]
125166588: histone H3.1 [K11253]
125166589: histone H3.1 [K11253]
125166590: histone H3.1 [K11253]
125166592: histone H3.1 [K11253]
125166722: histone H3.1-like [K11253]
125159540: histone H4 [K11254]
125166349: histone H4 [K11254]
125166350: histone H4 [K11254]
125166351: histone H4 [K11254]
125166615: histone H4 [K11254]
125166616: histone H4 [K11254]
125166618: histone H4 [K11254]
125166619: histone H4 [K11254]
125166620: histone H4 [K11254]
125166621: histone H4 [K11254]
125166622: histone H4 [K11254]
125166624: histone H4 [K11254]
125169968: histone H4 [K11254]
